# Migut.D00568 targets

Organism: Mimulus guttatus
Source: PlantRegMap
Method: promoter motif matches that lie in conserved elements or pass the FunTFBS conservation filter

Targets with a functional binding site (FunTFBS) (6):
Migut.A00583, Migut.E01395, Migut.F00293, Migut.H01276, Migut.H01959, Migut.N03170

Targets with a motif in a conserved element (74):
Migut.I01050 Migut.H01749 Migut.G01113 Migut.F01098 Migut.A00585 Migut.B01100 Migut.B00472 Migut.N02935 Migut.E00696 Migut.J00406 Migut.M00087 Migut.N01185 Migut.O00061 Migut.N03085 Migut.A01107 Migut.A01245 Migut.C00351 Migut.H00411 Migut.K01099 Migut.B01917 Migut.H02266 Migut.I00749 Migut.D01667 Migut.B00807 Migut.H00511
Migut.C00779 Migut.I00748 Migut.C00436 Migut.N00397 Migut.L01065 Migut.J00655 Migut.J01560 Migut.J01345 Migut.H00699 Migut.D01154 Migut.C00340 Migut.F00631 Migut.K00447 Migut.A00173 Migut.C01362 Migut.B01248 Migut.K00785 Migut.N02647 Migut.M00416 Migut.M00654 Migut.D01220 Migut.I00027 Migut.F00364 Migut.J01881 Migut.I00734
Migut.F01443 Migut.F00836 Migut.J00048 Migut.M01775 Migut.N00997 Migut.A01232 Migut.B01104 Migut.H00478 Migut.D02559 Migut.M01941 Migut.H00854 Migut.C00761 Migut.F00040 Migut.H02073 Migut.L00706 Migut.C01203 Migut.D01475 Migut.H00857 Migut.N00978 Migut.D01013 Migut.L01101 Migut.F01170 Migut.A00192 Migut.N00776
